Adenosylcobalamin biosynthesis in Geomonas limicola

Class: Cofactor biosynthesis. Proteins placed by automatic annotation (unreviewed entries).

Sub-pathway: cob(II)yrinate a,c-diamide from sirohydrochlorin (anaerobic route)
Step 6 of 10: cobalt-precorrin-5B (C(1))-methyltransferase (EC 2.1.1.195). Genes: cbiD (GMLC_23010, A0A6V8N819)
  Co-precorrin-5B + S-adenosyl-L-methionine = Co-precorrin-6A + S-adenosyl-L-homocysteine [RHEA:26285]
Step 10 of 10: cobyrinate a,c-diamide synthase (glutamine-hydrolyzing) (EC 6.3.5.11). Genes: cbiA (GMLC_08580, A0A6V8N7J8)
  cob(II)yrinate + 2 L-glutamine + 2 ATP + 2 H2O = cob(II)yrinate a,c diamide + 2 L-glutamate + 2 ADP + 2 phosphate + 2 H(+) [RHEA:26289]

Sub-pathway: adenosylcobalamin from cob(II)yrinate a,c-diamide
Step 2 of 7: corrinoid adenosyltransferase (EC 2.5.1.17). Genes: GMLC_07450 (A0A6V8N3S1)
  2 cob(II)yrinate a,c diamide + reduced [electron-transfer flavoprotein] + 2 ATP = 2 adenosylcob(III)yrinate a,c-diamide + 2 triphosphate + oxidized [electron-transfer flavoprotein] + 3 H(+) [RHEA:11528]
  2 cob(II)alamin + reduced [electron-transfer flavoprotein] + 2 ATP = 2 adenosylcob(III)alamin + 2 triphosphate + oxidized [electron-transfer flavoprotein] + 3 H(+) [RHEA:28671]
Step 2 of 7: corrinoid adenosyltransferase (EC 2.5.1.17). Genes: cobA (GMLC_05680, A0A6V8N6T5)
  2 cob(II)alamin + reduced [electron-transfer flavoprotein] + 2 ATP = 2 adenosylcob(III)alamin + 2 triphosphate + oxidized [electron-transfer flavoprotein] + 3 H(+) [RHEA:28671]
  2 cob(II)yrinate a,c diamide + reduced [electron-transfer flavoprotein] + 2 ATP = 2 adenosylcob(III)yrinate a,c-diamide + 2 triphosphate + oxidized [electron-transfer flavoprotein] + 3 H(+) [RHEA:11528]
Step 5 of 7: adenosylcobinamide-phosphate guanylyltransferase (EC 2.7.7.62); adenosylcobinamide kinase (EC 2.7.1.156). Genes: cobU (GMLC_08620, A0A6V8N6V2)
  adenosylcob(III)inamide phosphate + GTP + H(+) = adenosylcob(III)inamide-GDP + diphosphate [RHEA:22712]
  adenosylcob(III)inamide + ATP = adenosylcob(III)inamide phosphate + ADP + H(+) [RHEA:15769]
  adenosylcob(III)inamide + GTP = adenosylcob(III)inamide phosphate + GDP + H(+) [RHEA:15765]
Step 7 of 7: adenosylcobinamide-GDP ribazoletransferase (EC 2.7.8.26). Genes: cobS (GMLC_08600, A0A6V8N4B4)
  alpha-ribazole + adenosylcob(III)inamide-GDP = adenosylcob(III)alamin + GMP + H(+) [RHEA:16049]
  alpha-ribazole 5'-phosphate + adenosylcob(III)inamide-GDP = adenosylcob(III)alamin 5'-phosphate + GMP + H(+) [RHEA:23560]

Not placed at a step:
Member: threonine-phosphate decarboxylase (EC 4.1.1.81). Genes: cobD (GMLC_23080, A0A6V8NBY3)
  O-phospho-L-threonine + H(+) = (R)-1-aminopropan-2-yl phosphate + CO2 [RHEA:11492]
Other members. Genes: cbiM (GMLC_08560, A0A6V8N636), cbiF (GMLC_23040, A0A6V8N834), cbiB (GMLC_23070, A0A6V8N835), cbiC (GMLC_23000, A0A6V8N8A0), cbiL (GMLC_23030, A0A6V8NA07), cbiH (GMLC_23060, A0A6V8NA81), cbiET (GMLC_23020, A0A6V8NB10)
